Retinol metabolism in Macaca nemestrina

Class: Cofactor metabolism. Proteins placed by automatic annotation (unreviewed entries).

Member: NADP-retinol dehydrogenase (EC 1.1.1.300). Genes: ENSMNEG00000027481.1 (A0A2K6B4Z1)
  all-trans-retinol + NADP(+) = all-trans-retinal + NADPH + H(+) [RHEA:25033]
Member: hydroperoxy icosatetraenoate dehydratase (EC 4.2.1.152). Genes: CYP1A1 (A0A2K6CVE1)
  all-trans-retinol + reduced [NADPH--hemoprotein reductase] + O2 = all-trans-retinal + oxidized [NADPH--hemoprotein reductase] + 2 H2O + H(+) [RHEA:42092]
  estrone + reduced [NADPH--hemoprotein reductase] + O2 = 2-hydroxyestrone + oxidized [NADPH--hemoprotein reductase] + H2O + H(+) [RHEA:47208]
  17beta-estradiol + reduced [NADPH--hemoprotein reductase] + O2 = 2-hydroxy-17beta-estradiol + oxidized [NADPH--hemoprotein reductase] + H2O + H(+) [RHEA:47212]
  estrone + reduced [NADPH--hemoprotein reductase] + O2 = 4-hydroxyestrone + oxidized [NADPH--hemoprotein reductase] + H2O + H(+) [RHEA:47292]
  17beta-estradiol + reduced [NADPH--hemoprotein reductase] + O2 = 4-hydroxy-17beta-estradiol + oxidized [NADPH--hemoprotein reductase] + H2O + H(+) [RHEA:47280]
  (4Z,7Z,10Z,13Z,16Z,19Z)-docosahexaenoate + reduced [NADPH--hemoprotein reductase] + O2 = (19R,20S)-epoxy-(4Z,7Z,10Z,13Z,16Z)-docosapentaenoate + oxidized [NADPH--hemoprotein reductase] + H2O + H(+) [RHEA:52120]
  (5Z,8Z,11Z,14Z)-eicosatetraenoate + reduced [NADPH--hemoprotein reductase] + O2 = (14R,15S)-epoxy-(5Z,8Z,11Z)-eicosatrienoate + oxidized [NADPH--hemoprotein reductase] + H2O + H(+) [RHEA:49860]
  (5Z,8Z,11Z,14Z)-eicosatetraenoate + reduced [NADPH--hemoprotein reductase] + O2 = (14S,15R)-epoxy-(5Z,8Z,11Z)-eicosatrienoate + oxidized [NADPH--hemoprotein reductase] + H2O + H(+) [RHEA:49856]
  all-trans-retinal + reduced [NADPH--hemoprotein reductase] + O2 = all-trans-retinoate + oxidized [NADPH--hemoprotein reductase] + H2O + 2 H(+) [RHEA:42088]
  (12S)-hydroperoxy-(5Z,8Z,10E,14Z)-eicosatetraenoate = 12-oxo-(5Z,8Z,10E,14Z)-eicosatetraenoate + H2O [RHEA:37947]
  (13S)-hydroperoxy-(9Z,11E)-octadecadienoate = 13-oxo-(9Z,11E)-octadecadienoate + H2O [RHEA:48716]
  (15S)-hydroperoxy-(5Z,8Z,11Z,13E)-eicosatetraenoate = 15-oxo-(5Z,8Z,11Z,13E)-eicosatetraenoate + H2O [RHEA:48636]
  (5S)-hydroperoxy-(6E,8Z,11Z,14Z)-eicosatetraenoate = 5-oxo-(6E,8Z,11Z,14Z)-eicosatetraenoate + H2O [RHEA:48632]
  (5Z,8Z,11Z,14Z,17Z)-eicosapentaenoate + reduced [NADPH--hemoprotein reductase] + O2 = (17R,18S)-epoxy-(5Z,8Z,11Z,14Z)-eicosatetraenoate + oxidized [NADPH--hemoprotein reductase] + H2O + H(+) [RHEA:39779]
  (5Z,8Z,11Z,14Z)-eicosatetraenoate + reduced [NADPH--hemoprotein reductase] + O2 = 19-hydroxy-(5Z,8Z,11Z,14Z)-eicosatetraenoate + oxidized [NADPH--hemoprotein reductase] + H2O + H(+) [RHEA:39759]
Member: hydroperoxy icosatetraenoate dehydratase (EC 4.2.1.152). Genes: CYP1A2 (A0A2K6B2S5)
  all-trans-retinol + reduced [NADPH--hemoprotein reductase] + O2 = all-trans-retinal + oxidized [NADPH--hemoprotein reductase] + 2 H2O + H(+) [RHEA:42092]
  17beta-estradiol + reduced [NADPH--hemoprotein reductase] + O2 = 2-hydroxy-17beta-estradiol + oxidized [NADPH--hemoprotein reductase] + H2O + H(+) [RHEA:47212]
  estrone + reduced [NADPH--hemoprotein reductase] + O2 = 2-hydroxyestrone + oxidized [NADPH--hemoprotein reductase] + H2O + H(+) [RHEA:47208]
  estrone + reduced [NADPH--hemoprotein reductase] + O2 = 4-hydroxyestrone + oxidized [NADPH--hemoprotein reductase] + H2O + H(+) [RHEA:47292]
  (5Z,8Z,11Z,14Z)-eicosatetraenoate + reduced [NADPH--hemoprotein reductase] + O2 = (14S,15R)-epoxy-(5Z,8Z,11Z)-eicosatrienoate + oxidized [NADPH--hemoprotein reductase] + H2O + H(+) [RHEA:49856]
  (5Z,8Z,11Z,14Z)-eicosatetraenoate + reduced [NADPH--hemoprotein reductase] + O2 = (14R,15S)-epoxy-(5Z,8Z,11Z)-eicosatrienoate + oxidized [NADPH--hemoprotein reductase] + H2O + H(+) [RHEA:49860]
  (4Z,7Z,10Z,13Z,16Z,19Z)-docosahexaenoate + reduced [NADPH--hemoprotein reductase] + O2 = (19R,20S)-epoxy-(4Z,7Z,10Z,13Z,16Z)-docosapentaenoate + oxidized [NADPH--hemoprotein reductase] + H2O + H(+) [RHEA:52120]
  17beta-estradiol + reduced [NADPH--hemoprotein reductase] + O2 = 4-hydroxy-17beta-estradiol + oxidized [NADPH--hemoprotein reductase] + H2O + H(+) [RHEA:47280]
  all-trans-retinal + reduced [NADPH--hemoprotein reductase] + O2 = all-trans-retinoate + oxidized [NADPH--hemoprotein reductase] + H2O + 2 H(+) [RHEA:42088]
  (5S)-hydroperoxy-(6E,8Z,11Z,14Z)-eicosatetraenoate = 5-oxo-(6E,8Z,11Z,14Z)-eicosatetraenoate + H2O [RHEA:48632]
  (12S)-hydroperoxy-(5Z,8Z,10E,14Z)-eicosatetraenoate = 12-oxo-(5Z,8Z,10E,14Z)-eicosatetraenoate + H2O [RHEA:37947]
  (15S)-hydroperoxy-(5Z,8Z,11Z,13E)-eicosatetraenoate = 15-oxo-(5Z,8Z,11Z,13E)-eicosatetraenoate + H2O [RHEA:48636]
  (13S)-hydroperoxy-(9Z,11E)-octadecadienoate = 13-oxo-(9Z,11E)-octadecadienoate + H2O [RHEA:48716]
  (5Z,8Z,11Z,14Z,17Z)-eicosapentaenoate + reduced [NADPH--hemoprotein reductase] + O2 = (17R,18S)-epoxy-(5Z,8Z,11Z,14Z)-eicosatetraenoate + oxidized [NADPH--hemoprotein reductase] + H2O + H(+) [RHEA:39779]
  (5Z,8Z,11Z,14Z)-eicosatetraenoate + reduced [NADPH--hemoprotein reductase] + O2 = 19-hydroxy-(5Z,8Z,11Z,14Z)-eicosatetraenoate + oxidized [NADPH--hemoprotein reductase] + H2O + H(+) [RHEA:39759]
Member: hydroperoxy icosatetraenoate dehydratase (EC 4.2.1.152). Genes: CYP1A1 (A0A2K6CVE7)
  all-trans-retinol + reduced [NADPH--hemoprotein reductase] + O2 = all-trans-retinal + oxidized [NADPH--hemoprotein reductase] + 2 H2O + H(+) [RHEA:42092]
  17beta-estradiol + reduced [NADPH--hemoprotein reductase] + O2 = 2-hydroxy-17beta-estradiol + oxidized [NADPH--hemoprotein reductase] + H2O + H(+) [RHEA:47212]
  estrone + reduced [NADPH--hemoprotein reductase] + O2 = 4-hydroxyestrone + oxidized [NADPH--hemoprotein reductase] + H2O + H(+) [RHEA:47292]
  estrone + reduced [NADPH--hemoprotein reductase] + O2 = 2-hydroxyestrone + oxidized [NADPH--hemoprotein reductase] + H2O + H(+) [RHEA:47208]
  (5Z,8Z,11Z,14Z)-eicosatetraenoate + reduced [NADPH--hemoprotein reductase] + O2 = (14R,15S)-epoxy-(5Z,8Z,11Z)-eicosatrienoate + oxidized [NADPH--hemoprotein reductase] + H2O + H(+) [RHEA:49860]
  (5Z,8Z,11Z,14Z)-eicosatetraenoate + reduced [NADPH--hemoprotein reductase] + O2 = (14S,15R)-epoxy-(5Z,8Z,11Z)-eicosatrienoate + oxidized [NADPH--hemoprotein reductase] + H2O + H(+) [RHEA:49856]
  (4Z,7Z,10Z,13Z,16Z,19Z)-docosahexaenoate + reduced [NADPH--hemoprotein reductase] + O2 = (19R,20S)-epoxy-(4Z,7Z,10Z,13Z,16Z)-docosapentaenoate + oxidized [NADPH--hemoprotein reductase] + H2O + H(+) [RHEA:52120]
  17beta-estradiol + reduced [NADPH--hemoprotein reductase] + O2 = 4-hydroxy-17beta-estradiol + oxidized [NADPH--hemoprotein reductase] + H2O + H(+) [RHEA:47280]
  all-trans-retinal + reduced [NADPH--hemoprotein reductase] + O2 = all-trans-retinoate + oxidized [NADPH--hemoprotein reductase] + H2O + 2 H(+) [RHEA:42088]
  (15S)-hydroperoxy-(5Z,8Z,11Z,13E)-eicosatetraenoate = 15-oxo-(5Z,8Z,11Z,13E)-eicosatetraenoate + H2O [RHEA:48636]
  (5S)-hydroperoxy-(6E,8Z,11Z,14Z)-eicosatetraenoate = 5-oxo-(6E,8Z,11Z,14Z)-eicosatetraenoate + H2O [RHEA:48632]
  (13S)-hydroperoxy-(9Z,11E)-octadecadienoate = 13-oxo-(9Z,11E)-octadecadienoate + H2O [RHEA:48716]
  (12S)-hydroperoxy-(5Z,8Z,10E,14Z)-eicosatetraenoate = 12-oxo-(5Z,8Z,10E,14Z)-eicosatetraenoate + H2O [RHEA:37947]
  (5Z,8Z,11Z,14Z,17Z)-eicosapentaenoate + reduced [NADPH--hemoprotein reductase] + O2 = (17R,18S)-epoxy-(5Z,8Z,11Z,14Z)-eicosatetraenoate + oxidized [NADPH--hemoprotein reductase] + H2O + H(+) [RHEA:39779]
  (5Z,8Z,11Z,14Z)-eicosatetraenoate + reduced [NADPH--hemoprotein reductase] + O2 = 19-hydroxy-(5Z,8Z,11Z,14Z)-eicosatetraenoate + oxidized [NADPH--hemoprotein reductase] + H2O + H(+) [RHEA:39759]
Member: hydroperoxy icosatetraenoate dehydratase (EC 4.2.1.152). Genes: CYP1D1 (A0A2K6CV33)
  all-trans-retinol + reduced [NADPH--hemoprotein reductase] + O2 = all-trans-retinal + oxidized [NADPH--hemoprotein reductase] + 2 H2O + H(+) [RHEA:42092]
  estrone + reduced [NADPH--hemoprotein reductase] + O2 = 4-hydroxyestrone + oxidized [NADPH--hemoprotein reductase] + H2O + H(+) [RHEA:47292]
  17beta-estradiol + reduced [NADPH--hemoprotein reductase] + O2 = 2-hydroxy-17beta-estradiol + oxidized [NADPH--hemoprotein reductase] + H2O + H(+) [RHEA:47212]
  estrone + reduced [NADPH--hemoprotein reductase] + O2 = 2-hydroxyestrone + oxidized [NADPH--hemoprotein reductase] + H2O + H(+) [RHEA:47208]
  (4Z,7Z,10Z,13Z,16Z,19Z)-docosahexaenoate + reduced [NADPH--hemoprotein reductase] + O2 = (19R,20S)-epoxy-(4Z,7Z,10Z,13Z,16Z)-docosapentaenoate + oxidized [NADPH--hemoprotein reductase] + H2O + H(+) [RHEA:52120]
  17beta-estradiol + reduced [NADPH--hemoprotein reductase] + O2 = 4-hydroxy-17beta-estradiol + oxidized [NADPH--hemoprotein reductase] + H2O + H(+) [RHEA:47280]
  (5Z,8Z,11Z,14Z)-eicosatetraenoate + reduced [NADPH--hemoprotein reductase] + O2 = (14R,15S)-epoxy-(5Z,8Z,11Z)-eicosatrienoate + oxidized [NADPH--hemoprotein reductase] + H2O + H(+) [RHEA:49860]
  (5Z,8Z,11Z,14Z)-eicosatetraenoate + reduced [NADPH--hemoprotein reductase] + O2 = (14S,15R)-epoxy-(5Z,8Z,11Z)-eicosatrienoate + oxidized [NADPH--hemoprotein reductase] + H2O + H(+) [RHEA:49856]
  all-trans-retinal + reduced [NADPH--hemoprotein reductase] + O2 = all-trans-retinoate + oxidized [NADPH--hemoprotein reductase] + H2O + 2 H(+) [RHEA:42088]
  (15S)-hydroperoxy-(5Z,8Z,11Z,13E)-eicosatetraenoate = 15-oxo-(5Z,8Z,11Z,13E)-eicosatetraenoate + H2O [RHEA:48636]
  (5S)-hydroperoxy-(6E,8Z,11Z,14Z)-eicosatetraenoate = 5-oxo-(6E,8Z,11Z,14Z)-eicosatetraenoate + H2O [RHEA:48632]
  (12S)-hydroperoxy-(5Z,8Z,10E,14Z)-eicosatetraenoate = 12-oxo-(5Z,8Z,10E,14Z)-eicosatetraenoate + H2O [RHEA:37947]
  (13S)-hydroperoxy-(9Z,11E)-octadecadienoate = 13-oxo-(9Z,11E)-octadecadienoate + H2O [RHEA:48716]
  (5Z,8Z,11Z,14Z,17Z)-eicosapentaenoate + reduced [NADPH--hemoprotein reductase] + O2 = (17R,18S)-epoxy-(5Z,8Z,11Z,14Z)-eicosatetraenoate + oxidized [NADPH--hemoprotein reductase] + H2O + H(+) [RHEA:39779]
  (5Z,8Z,11Z,14Z)-eicosatetraenoate + reduced [NADPH--hemoprotein reductase] + O2 = 19-hydroxy-(5Z,8Z,11Z,14Z)-eicosatetraenoate + oxidized [NADPH--hemoprotein reductase] + H2O + H(+) [RHEA:39759]
